One subsystem of EMBL GEMs Virgibacillus proomii V P, a genome-scale metabolic model of Virgibacillus proomii V P: 18 reactions and 2 genes.
The model file names no subsystems; reactions are grouped by the subsystem or pathway that their identifiers have in BiGG, VMH, KEGG or MetaCyc, so a group may be only a fragment of its pathway.

reaction | equation | compartment | EC | gene rule | PMID
3-methylbutanoic acid transport via diffusion (extracellular to periplasm) | 3-Methylbutanoic acid [extracellular space] <-> 3-Methylbutanoic acid [periplasm] | several | - | WP_077319958.1 | -
4-hydroxybenzaldehyde transport via diffusion (extracellular to periplasm) | 4-Hydroxybenzaldehyde [extracellular space] <-> 4-Hydroxybenzaldehyde [periplasm] | several | - | WP_077319958.1 | -
4-Hydroxybenzoate transport (extracellular) | 4-Hydroxybenzoate [extracellular space] <-> 4-Hydroxybenzoate [periplasm] | several | - | WP_077319958.1 | -
Butanol transport via diffusion (extracellular to periplasm) | Butanol [extracellular space] <-> Butanol [periplasm] | several | - | WP_077319958.1 | -
Benzaldehyde transport via diffusion (Extra-organism to periplasm) | Benzaldehyde [periplasm] <-> Benzaldehyde [extracellular space] | several | - | WP_077319958.1 | -
Deoxyadenosine transport via diffusion (extracellular to periplasm) | Deoxyadenosine [extracellular space] <-> Deoxyadenosine [periplasm] | several | - | - | -
Deoxycytidine transport via diffusion (extracellular to periplasm) | Deoxycytidine [extracellular space] <-> Deoxycytidine [periplasm] | several | - | - | -
Deoxyuridine transport via diffusion (extracellular to periplasm) | Deoxyuridine [extracellular space] <-> Deoxyuridine [periplasm] | several | - | - | -
Fe-enterobactin transport via ton system (extracellular) | Fe-enterobactin [extracellular space] + H+ [periplasm] -> H+ [cytosol] + Fe-enterobactin [periplasm] | several | - | - | -
Guanine transport via diffusion (extracellular to periplasm) | Guanine [extracellular space] <-> Guanine [periplasm] | several | - | WP_077319958.1 | -
4-hydroxyphenylacetate transport via diffusion (extracellular to periplasm) | 4-Hydroxyphenylacetate [extracellular space] <-> 4-Hydroxyphenylacetate [periplasm] | several | - | WP_077319456.1 | -
Octadecanoate transport via facilitated irreversible diffusion (extracellular to periplasm) | Octadecanoate (n-C18:0) [extracellular space] -> Octadecanoate (n-C18:0) [periplasm] | several | - | - | -
Octadecenoate (n-C18:1) transport via facilitated irreversible diffusion (extracellular to periplasm) | Octadecenoate (n-C18:1) [extracellular space] -> Octadecenoate (n-C18:1) [periplasm] | several | - | - | -
Oxalate:Formate antiporter (extracellular to periplasm) | Oxalate [extracellular space] <-> Oxalate [periplasm] | several | - | WP_077319958.1 | -
Protoheme transport irreversible out via diffusion (periplasm to extracellular) | Protoheme [periplasm] -> Protoheme [extracellular space] | several | - | - | -
Toluene  outer membrane porin transport | Toluene [extracellular space] <-> Toluene [periplasm] | several | - | WP_077319958.1 | -
Tetradecanoate transport via facilitated irreversible diffusion (extracellular to periplasm) | Tetradecanoate (n-C14:0) [extracellular space] -> Tetradecanoate (n-C14:0) [periplasm] | several | - | - | -
Tetradecenoate transport via facilitated irreversible diffusion (extracellular to periplasm) | Tetradecenoate (n-C14:1) [extracellular space] -> Tetradecenoate (n-C14:1) [periplasm] | several | - | - | -

Genes: WP_077319958.1, WP_077319456.1

Subsystem: Transport, Outer Membrane